Organism: Jiangella rhizosphaerae. Proteins placed by automatic annotation (unreviewed entries).

Member: aconitate hydratase (EC 4.2.1.3). Genes: DY240_06000 (A0A418KUJ4)
  citrate = D-threo-isocitrate [RHEA:10336]
Member: 3-isopropylmalate dehydratase (EC 4.2.1.33). Genes: leuC (DY240_23925, A0A418KJQ0)
  (2R,3S)-3-isopropylmalate = (2S)-2-isopropylmalate [RHEA:32287]

Pathway: propanoate degradation (organic acid metabolism) in Jiangella rhizosphaerae.
